Organism: Actinoplanes teichomyceticus. Proteins placed by automatic annotation (unreviewed entries).

Sub-pathway: UDP-N-acetyl-alpha-D-glucosamine from N-acetyl-alpha-D-glucosamine 1-phosphate
Step 1 of 1: UDP-N-acetylglucosamine diphosphorylase (EC 2.7.7.23); glucosamine-1-phosphate N-acetyltransferase (EC 2.3.1.157). Genes: glmU (FHX34_101832, A0A561WPS5)
  N-acetyl-alpha-D-glucosamine 1-phosphate + UTP + H(+) = UDP-N-acetyl-alpha-D-glucosamine + diphosphate [RHEA:13509]
  alpha-D-glucosamine 1-phosphate + acetyl-CoA = N-acetyl-alpha-D-glucosamine 1-phosphate + CoA + H(+) [RHEA:13725]

Pathway: UDP-N-acetyl-alpha-D-glucosamine biosynthesis (nucleotide-sugar biosynthesis) in Actinoplanes teichomyceticus.
